# Mink1
Organism: Mus musculus (translated from human by orthology)
Evidence: text mining, prediction, high-throughput screens or automatic expansion of pathway diagrams; not curated as such by hand
Identifier: G3X9G2

Text-mined or predicted regulation:
- Epo (Erythropoietin) acts on Mink1 [Sparser; PMID 32027948]
- Taok1 (Serine/threonine-protein kinase TAO1) acts on Mink1 [Sparser; PMID 31042012]
- Tp53 (Cellular tumor antigen p53) induces transcription of Mink1 [ExTRI, PAZAR, DoRothEA confidence D; PMID 23499005]
- Transcription factors without a cited paper, each regulates transcription of Mink1: Ctcf, E2f4, Egr1, Ets1, Hnf4a, Runx1, Stat1, Tfap2c [PAZAR, DoRothEA confidence D]; E2f1 [ENCODE-proximal, PAZAR, DoRothEA confidence D]; Nrf1 [ENCODE-proximal]